A KEGG organism pathway
Organism: Achromobacter veterisilvae (Prokaryotes > Bacteria > Betaproteobacteria > Achromobacter)
The steps and any description are KEGG's general ones. This genome's genes are matched to them by orthology.
Only part of this genome's gene assignments is listed here.

Reaction sequence 1
Step 1: 3-Phospho-D-glycerate => 3-Phosphonooxypyruvate. 3-Phospho-D-glycerate + NAD+ <=> 3-Phosphonooxypyruvate + NADH + H+ (R01513, EC 1.1.1.95). Catalysed by D-3-phosphoglycerate dehydrogenase / 2-oxoglutarate reductase: serA (WHX56_07305).
Step 2: 3-Phosphonooxypyruvate => O-Phospho-L-serine. O-Phospho-L-serine + 2-Oxoglutarate <=> 3-Phosphonooxypyruvate + L-Glutamate (R04173, EC 2.6.1.52). Catalysed by phosphoserine aminotransferase: serC (WHX56_12790).
Step 3: O-Phospho-L-serine => L-Serine. O-Phospho-L-serine + H2O <=> L-Serine + Orthophosphate (R00582, EC 3.1.3.3). Catalysed by phosphoserine phosphatase: serB (WHX56_11655), serB (WHX56_17155), serB (WHX56_20625).

Further reactions
- Glycine => L-Serine. 5,10-Methylenetetrahydrofolate + Glycine + H2O <=> Tetrahydrofolate + L-Serine (R00945, EC 2.1.2.1). Catalysed by glycine hydroxymethyltransferase: glyA (WHX56_08225).
- L-Serine => Hydroxypyruvate. L-Serine + Glyoxylate <=> Hydroxypyruvate + Glycine (R00588, EC 2.6.1.45). Catalysed by alanine-glyoxylate transaminase / serine-glyoxylate transaminase / serine-pyruvate transaminase: WHX56_21455.
- 2-Phospho-D-glycerate <=> Phosphoenolpyruvate. 2-Phospho-D-glycerate <=> Phosphoenolpyruvate + H2O (R00658, EC 4.2.1.11). Catalysed by enolase 1/2/3: eno (WHX56_12330), eno (WHX56_16645).
- Phosphoenolpyruvate => Oxaloacetate. Orthophosphate + Oxaloacetate <=> H2O + Phosphoenolpyruvate + CO2 (R00345, EC 4.1.1.31). Catalysed by phosphoenolpyruvate carboxylase: ppc (WHX56_01840).
- Glycerone phosphate <=> D-Fructose 1,6-bisphosphate. D-Fructose 1,6-bisphosphate <=> Glycerone phosphate + D-Glyceraldehyde 3-phosphate (R01068, EC 4.1.2.13). Catalysed by fructose-bisphosphate aldolase, class II: fba (WHX56_27865).
- L-Serine => 5,10-Methylenetetrahydromethanopterin. L-Serine + 5,6,7,8-Tetrahydromethanopterin <=> 5,10-Methylenetetrahydromethanopterin + Glycine + H2O (R09099, EC 2.1.2.1). Catalysed by glycine hydroxymethyltransferase: glyA.
- 2-Phospho-D-glycerate <=> 3-Phospho-D-glycerate (R01518, EC 5.4.2.11). Catalysed by 2,3-bisphosphoglycerate-dependent phosphoglycerate mutase: gpmA (WHX56_02605).
- Formate => CO2. Formate + NAD+ <=> H+ + CO2 + NADH (R00519, EC 1.17.1.9). Catalysed by formate dehydrogenase major subunit: fdnG (WHX56_06555), fdhF (WHX56_28445).
- S-(Hydroxymethyl)glutathione => S-Formylglutathione. S-(Hydroxymethyl)glutathione + NAD+ <=> S-Formylglutathione + NADH + H+ (R06983, EC 1.1.1.284). Catalysed by S-(hydroxymethyl)glutathione dehydrogenase / alcohol dehydrogenase: WHX56_06290.
- S-Formylglutathione => Formate. S-Formylglutathione + H2O <=> Formate + Glutathione (R00527, EC 3.1.2.12). Catalysed by S-formylglutathione hydrolase: fghA (WHX56_05840).

This pathway is Methane metabolism - Achromobacter veterisilvae.
KEGG pathway avh00680
Class: Metabolism > Energy metabolism

Modules complete in this genome
- Serine biosynthesis, glycerate-3P => serine (M00020)
